One subsystem of EMBL GEMs Bryobacter aggregatus MPL3, a genome-scale metabolic model of Bryobacter aggregatus MPL3: 11 reactions and 10 genes.
The model file names no subsystems; reactions are grouped by the subsystem or pathway that their identifiers have in BiGG, VMH, KEGG or MetaCyc, so a group may be only a fragment of its pathway.

1. N-Formyl-L-glutamate amidohydrolase, EC 3.5.1.68
   H2O + N-Formyl-L-glutamate -> Formate + L-Glutamate + 2 H+  (cytosol)

2. Histidinol-phosphate transaminase, EC 2.6.1.9
   L-Glutamate + 3-(Imidazol-4-yl)-2-oxopropyl phosphate -> 2-Oxoglutarate + L-Histidinol phosphate  (cytosol)
   Genes: WP_031500807.1

3. Histidinol-phosphatase, EC 3.1.3.15
   H2O + L-Histidinol phosphate -> L-Histidinol + Phosphate  (cytosol)
   Genes: WP_031499066.1

4. Histidinol dehydrogenase, EC 1.1.1.23
   H2O + L-Histidinol + 2 Nicotinamide adenine dinucleotide -> 3 H+ + L-Histidine + 2 Nicotinamide adenine dinucleotide - reduced  (cytosol)
   Genes: WP_031495914.1

5. Phosphoribosylpyrophosphate synthetase, EC 2.7.6.1
   ATP + Alpha-D-Ribose 5-phosphate <-> AMP + H+ + 5-Phospho-alpha-D-ribose 1-diphosphate  (cytosol)
   Genes: WP_031500959.1

6. ATP phosphoribosyltransferase, EC 2.4.2.17
   ATP + 5-Phospho-alpha-D-ribose 1-diphosphate -> Diphosphate + 1-(5-Phosphoribosyl)-ATP  (cytosol)
   Genes: WP_031495912.1

7. Phosphoribosyl-ATP pyrophosphatase, EC 3.6.1.31
   H2O + 1-(5-Phosphoribosyl)-ATP -> H+ + Diphosphate + 1-(5-Phosphoribosyl)-AMP  (cytosol)
   Genes: WP_031495909.1

8. Phosphoribosyl-AMP cyclohydrolase, EC 3.5.4.19
   H2O + 1-(5-Phosphoribosyl)-AMP -> 1-(5-Phosphoribosyl)-5-[(5-phosphoribosylamino)methylideneamino]imidazole-4-carboxamide  (cytosol)
   Genes: WP_031495909.1

9. 1-(5-phosphoribosyl)-5-[(5-phosphoribosylamino)methylideneamino)imidazole-4-carboxamide isomerase, EC 5.3.1.16
   1-(5-Phosphoribosyl)-5-[(5-phosphoribosylamino)methylideneamino]imidazole-4-carboxamide <-> 5-[(5-phospho-1-deoxyribulos-1-ylamino)methylideneamino]-1-(5-phosphoribosyl)imidazole-4-carboxamide  (cytosol)
   Genes: WP_031495927.1

10. Imidazole-glycerol-3-phosphate synthase, EC 4.1.3.-
   L-Glutamine + 5-[(5-phospho-1-deoxyribulos-1-ylamino)methylideneamino]-1-(5-phosphoribosyl)imidazole-4-carboxamide -> 5-Amino-1-(5-Phospho-D-ribosyl)imidazole-4-carboxamide + D-erythro-1-(Imidazol-4-yl)glycerol 3-phosphate + L-Glutamate + H+  (cytosol)
   Genes: WP_031495925.1 or (WP_031495923.1 and WP_031495925.1)

11. Imidazoleglycerol-phosphate dehydratase, EC 4.2.1.19
   D-erythro-1-(Imidazol-4-yl)glycerol 3-phosphate -> H2O + 3-(Imidazol-4-yl)-2-oxopropyl phosphate  (cytosol)
   Genes: WP_031495921.1

Genes: WP_031495912.1, WP_031495914.1, WP_031499066.1, WP_031500807.1, WP_031495925.1, WP_031495923.1, WP_031495921.1, WP_031495909.1, WP_031495927.1, WP_031500959.1

Subsystem: Histidine metabolism